Phosphatidylcholine biosynthesis in Decorospora gaudefroyi

Class: Phospholipid metabolism. Proteins placed by automatic annotation (unreviewed entries).

Member: phosphatidylethanolamine N-methyltransferase (EC 2.1.1.17). Genes: BDW02DRAFT_582366 (A0A6A5KCJ8)
  a 1,2-diacyl-sn-glycero-3-phosphoethanolamine + S-adenosyl-L-methionine = a 1,2-diacyl-sn-glycero-3-phospho-N-methylethanolamine + S-adenosyl-L-homocysteine + H(+) [RHEA:11164]
Member: phosphatidyl-N-methylethanolamine N-methyltransferase (EC 2.1.1.71). Genes: BDW02DRAFT_566254 (A0A6A5KU89)
  a 1,2-diacyl-sn-glycero-3-phospho-N-methylethanolamine + S-adenosyl-L-methionine = a 1,2-diacyl-sn-glycero-3-phospho-N,N-dimethylethanolamine + S-adenosyl-L-homocysteine + H(+) [RHEA:32735]
  a 1,2-diacyl-sn-glycero-3-phospho-N,N-dimethylethanolamine + S-adenosyl-L-methionine = a 1,2-diacyl-sn-glycero-3-phosphocholine + S-adenosyl-L-homocysteine + H(+) [RHEA:32739]
